Chorismate biosynthesis in Pontibacter korlensis

Class: Metabolic intermediate biosynthesis. Proteins placed by automatic annotation (unreviewed entries).

Sub-pathway: chorismate from D-erythrose 4-phosphate and phosphoenolpyruvate
Step 3 of 7: 3-dehydroquinate dehydratase (EC 4.2.1.10). Genes: aroQ (PKOR_10620, A0A0E3UWL1)
  3-dehydroquinate = 3-dehydroshikimate + H2O [RHEA:21096]
Step 5 of 7: shikimate kinase (EC 2.7.1.71). Genes: aroK (PKOR_05210, A0A0E3UZQ4)
  shikimate + ATP = 3-phosphoshikimate + ADP + H(+) [RHEA:13121]
Step 6 of 7: 3-phosphoshikimate 1-carboxyvinyltransferase (EC 2.5.1.19). Genes: aroA (PKOR_02025, A0A0E3ZD04)
  3-phosphoshikimate + phosphoenolpyruvate = 5-O-(1-carboxyvinyl)-3-phosphoshikimate + phosphate [RHEA:21256]
Step 7 of 7: chorismate synthase (EC 4.2.3.5). Genes: aroC (PKOR_08940, A0A0E3ZDP3)
  5-O-(1-carboxyvinyl)-3-phosphoshikimate = chorismate + phosphate [RHEA:21020]
